Organism: Zea mays
Source: MapMan bin assignment (MapMan store resource 537)

Genes assigned to this bin (1):
- LOC100191483 (ATP synthase4)

MapMan bin: RNA processing > organelle machinery > RNA homeostasis > plastidial mRNA stabilisation > stability factor (SVR7)
Identifier: 16.6.3.3.9
Parent bin: RNA processing > organelle machinery > RNA homeostasis > plastidial mRNA stabilisation
